Organism: Canis familiaris

Inferred computationally, by protein orthology, from the curated human pathway; names of forms and residue numbers follow that pathway's proteins.

Steps (the source gives no order):

Reaction 1: Recruitment of Plk1 to centrosomes
Reaction: PLK1 + centrosome -> Centrosome associated Plk1
Takes place in: cytosol
Activators (+): CDK11p58
Where:
  centrosome = complex of DCTN1-2, CEP70, PLK1, PLK4, CEP72, CEP152, PCNT, CNTRL, CEP57, CDK1, CEP250, TUBG1, OFD1, ACTR1A, PAFAH1B1, DYNLL1, TUBB, HAUS complex, DYNC1I2, CEP78, SSNA1, Ghost homologue of PRKACA, YWHAE, NEK2, DYNC1H1, TUBB4A, Ghost homologue of CSNK1E, ALMS1, CSNK1D, CLASP1, Homologues of MAPRE1, Homologues of DCTN2, NEDD1, DCTN3, PCM1, CEP290, SEH1L, CEP164, SDCCAG8, PRKAR2B, Ghost homologue of YWHAG, NINL, NDE1, CEP131, CCP110, CKAP5, CEP43, CEP41, CETN2, PPP2R1A, A0A8I3RQM8, SFI1, TUBA4A, ODF2, CENPJ, CEP135, CEP76, CDK5RAP2, Ghost homologue of TUBA1A, AKAP9, CEP63, HSP90AA1
  HAUS complex = complex of HAUS1, HAUS2, Ghost homologue of HAUS4, HAUS7, HAUS6, HAUS5, HAUS8, Ghost homologue of HAUS3
  Homologues of MAPRE1 = any of A0A8I3MHE3, MAPRE1
  Homologues of DCTN2 = any of LOC119877429, A0A8I3S0P8
  Centrosome associated Plk1 = complex of PLK1, centrosome
  CDK11p58 = any of CDK11
References, PMID: 8991084, 15210710, 17291761, 17028580, 15458642, 17028581, 7790358

Reaction 2: Recruitment of CDK11p58 to the centrosomes
Reaction: CDK11p58 + centrosome -> Centrosomes containing recruited CDK11p58
Takes place in: cytosol
Where:
  Centrosomes containing recruited CDK11p58 = complex of CDK11p58, centrosome
References, PMID: 16462731

Reaction 3: Recruitment of additional gamma tubulin/ gamma TuRC to the centrosome
Reaction: gamma-tubulin complex + centrosome -> Mature centrosomes enriched in gamma-TURC complexes
Takes place in: cytosol
Where:
  gamma-tubulin complex = complex of TUBGCP6, 6 gamma-TuSC, TUBGCP4, TUBGCP5, 2 MZT2B, NEDD1, MZT1, NME7
  gamma-TuSC = complex of TUBG2 (LOC100856176), TUBGCP2 (LOC119877704), TUBG1, TUBGCP3
  Mature centrosomes enriched in gamma-TURC complexes = complex of gamma-tubulin complex, centrosome
References, PMID: 24807905, 17178454, 16313181, 12221128, 15146056, 17038541, 10444067, 16378099, 16461362

Genes (75): A0A8I3MHE3, A0A8I3RQM8, A0A8I3S0P8, ACTR1A, AKAP9, ALMS1, CCP110, CDK1, CDK11, CDK5RAP2, CENPJ, CEP131, CEP135, CEP152, CEP164, CEP250, CEP290, CEP41, CEP43, CEP57, CEP63, CEP70, CEP72, CEP76, CEP78, CETN2, CKAP5, CLASP1, CNTRL, CSNK1D, DCTN1, DCTN3, DYNC1H1, DYNC1I2, DYNLL1, HAUS1, HAUS2, HAUS5, HAUS6, HAUS7, HAUS8, HSP90AA1, LOC100856176, LOC119877429, LOC119877704, MAPRE1, MZT1, MZT2B, NDE1, NEDD1, NEK2, NINL, NME7, ODF2, OFD1, PAFAH1B1, PCM1, PCNT, PLK1, PLK4, PPP2R1A, PRKAR2B, SDCCAG8, SEH1L, SFI1, SSNA1, TUBA4A, TUBB, TUBB4A, TUBG1, TUBGCP3, TUBGCP4, TUBGCP5, TUBGCP6, YWHAE

Name of the pathway: Recruitment of mitotic centrosome proteins and complexes
Reactome R-CFA-380270

Part of: Centrosome maturation

References, PMID: 17178454, 18437411